AGORA2 Tetragenococcus koreensis NBRC 106072: Thiamine metabolism
Organism: Tetragenococcus koreensis NBRC 106072
6 reactions and 6 genes.

1. hydroxyethylthiazole kinase (HETZK), EC 2.7.1.50
   4-Methyl-5-(2-hydroxyethyl)-thiazole + ATP -> 4-Methyl-5-(2-phosphoethyl)-thiazole + ADP + H+  (cytosol)
   Genes: Tetragenococcus_koreensis_NBRC_106072__.RAST.CDS.227

2. thiamine-phosphate diphosphorylase (TMPPP), EC 2.5.1.3
   2-Methyl-4-amino-5-hydroxymethylpyrimidine diphosphate + 4-Methyl-5-(2-phosphoethyl)-thiazole + H+ -> Diphosphate + Thiamin monophosphate  (cytosol)
   Genes: Tetragenococcus_koreensis_NBRC_106072__.RAST.CDS.226

3. hydroxymethylpyrimidine kinase (ATP) (HMPK1), EC 2.7.1.49
   4-Amino-5-hydroxymethyl-2-methylpyrimidine + ATP -> 4-Amino-2-methyl-5-phosphomethylpyrimidine + ADP + H+  (cytosol)
   Genes: Tetragenococcus_koreensis_NBRC_106072__.RAST.CDS.225

4. phosphomethylpyrimidine kinase (PMPK), EC 2.7.4.7
   4-Amino-2-methyl-5-phosphomethylpyrimidine + ATP -> 2-Methyl-4-amino-5-hydroxymethylpyrimidine diphosphate + ADP  (cytosol)
   Genes: Tetragenococcus_koreensis_NBRC_106072__.RAST.CDS.225

5. thiazole phosphate synthesis (THZPSN)
   ATP + L-cysteine + 1-deoxy-D-xylulose 5-phosphate + L-tyrosine -> 4-Hydroxy-benzyl alcohol + 4-Methyl-5-(2-phosphoethyl)-thiazole + L-alanine + AMP + CO2 + H2O + H+ + Diphosphate  (cytosol)
   Genes: unknown genes and (Tetragenococcus_koreensis_NBRC_106072__.RAST.CDS.1726 or Tetragenococcus_koreensis_NBRC_106072__.RAST.CDS.1314) and unknown gene

6. Thiamin Pyrophosphokinase (Ec 2.7.6.2) (TMDPK)
   ATP + Thiamin -> AMP + H+ + Thiamine diphosphate  (cytosol)
   Genes: Tetragenococcus_koreensis_NBRC_106072__.RAST.CDS.2461